CDP-diacylglycerol biosynthesis in Kutzneria kofuensis

Class: Phospholipid metabolism. Proteins placed by automatic annotation (unreviewed entries).

Sub-pathway: CDP-diacylglycerol from sn-glycerol 3-phosphate
Step 3 of 3: phosphatidate cytidylyltransferase (EC 2.7.7.41). Genes: BJ998_005334 (A0A7W9KKT0)
  a 1,2-diacyl-sn-glycero-3-phosphate + CTP + H(+) = a CDP-1,2-diacyl-sn-glycerol + diphosphate [RHEA:16229]
